A KEGG organism pathway
Organism: Salicibibacter cibarius (Prokaryotes > Bacteria > Bacilli > Salicibibacter)
The steps and any description are KEGG's general ones. This genome's genes are matched to them by orthology.

Genes:
rpoB (HUG15_01035): DNA-directed RNA polymerase subunit beta [K03043; EC 2.7.7.6]
rpoC (HUG15_01040): DNA-directed RNA polymerase subunit beta' [K03046; EC 2.7.7.6]
HUG15_01205: DNA-directed RNA polymerase subunit alpha [K03040; EC 2.7.7.6]
HUG15_14695: DNA-directed RNA polymerase subunit omega [K03060; EC 2.7.7.6]
rpoE (HUG15_22100): DNA-directed RNA polymerase subunit delta [K03048]

This pathway is RNA polymerase - Salicibibacter cibarius.
KEGG pathway scia03020
Class: Genetic Information Processing > Transcription
